One subsystem of 2815358.3 (emmamglass/ProbioticsAndWomensHealth), a genome-scale metabolic model of Leclercia pneumoniae: 7 reactions and 3 genes.
The model file names no subsystems; reactions are grouped by the subsystem or pathway that their identifiers have in BiGG, VMH, KEGG or MetaCyc, so a group may be only a fragment of its pathway.
The model names genes by KEGG entries, such as lef:LJPFL01_1186. These are probably homologs, not this organism's own genes.

- 2-Oxo acid + L-Methionine <-> 4-methylthio 2-oxobutyrate + L-Amino acid in the cytosol. L-methionine:2-oxo-acid aminotransferase (EC 2.6.1.-, 2.6.1.88), encoded by lef:LJPFL01_1186 or laz:A8A57_10485.
- 2-(2'-Methylthio)ethylmalate <-> 3-(2'-Methylthio)ethylmalate in the cytosol. 2-(2'-methylthio)ethylmalate hydroxymutase (EC 5.4.4.-), encoded by ern:BFV67_03420.
- 2-(7'-Methylthio)heptylmalate <-> 3-(7'-Methylthio)heptylmalate in the cytosol. 2-(3'-methylthio)heptylmalate hydroxymutase (EC 5.4.4.-), encoded by ern:BFV67_03420.
- 2-(4'-Methylthio)butylmalate <-> 3-(4'-Methylthio)butylmalate in the cytosol. 2-(3'-methylthio)butylmalate hydroxymutase (EC 5.4.4.-), encoded by ern:BFV67_03420.
- 2-(5'-Methylthio)pentylmalate <-> 3-(5'-Methylthio)pentylmalate in the cytosol. 2-(3'-methylthio)pentylmalate hydroxymutase (EC 5.4.4.-), encoded by ern:BFV67_03420.
- 2-(6'-Methylthio)hexylmalate <-> 3-(6'-Methylthio)hexylmalate in the cytosol. 2-(3'-methylthio)hexylmalate hydroxymutase (EC 5.4.4.-), encoded by ern:BFV67_03420.
- 2-(3'-Methylthio)propylmalate <-> 3-(3'-Methylthio)propylmalate in the cytosol. 2-(3'-methylthio)propylmalate hydroxymutase (EC 5.4.4.-), encoded by ern:BFV67_03420.

Genes: lef:LJPFL01_1186, laz:A8A57_10485, ern:BFV67_03420

Subsystem: Glucosinolate biosynthesis